Pectin biosynthesis in Oryza sativa Indica Group

Class: Glycan metabolism. Proteins placed by automatic annotation (unreviewed entries).

Other members. Genes: OsI_08922 (A2X9K6), OsI_11412 (A2XGA3), OsI_31783 (A2Z2E7), OsI_33224 (A2Z6E3), OsI_36716 (A2ZG16), OsI_38869 (A2ZM07), OsI_38870 (A2ZM10), A6MZI3, OsI_03591 (B8A8Z6), OsI_07307 (B8AIA4), OsI_12031 (B8AJR4), OsI_10497 (B8AQV7), OsI_17583 (B8AV90), OsI_20392 (B8AZC5), OsI_24438 (B8B2H2), OsI_24527 (B8B2L6), OsI_27362 (B8B637), OsI_28795 (B8B9S5), OsI_28798 (B8B9S8), OsI_29736 (B8BC32), OsI_32146 (B8BDU1), OsI_32147 (B8BDU2), OsI_34919 (B8BIT8), OsI_37298 (B8BP15)
